L-proline degradation into L-glutamate in Serratia ficaria

Class: Amino-acid degradation. Proteins placed by automatic annotation (unreviewed entries).

Sub-pathway: L-glutamate from L-proline
Step 2 of 2: L-glutamate gamma-semialdehyde dehydrogenase (EC 1.2.1.88); proline dehydrogenase (EC 1.5.5.2). Genes: putA (SAMEA4384070_02947, A0A240C4C3)
  L-glutamate 5-semialdehyde + NAD(+) + H2O = L-glutamate + NADH + 2 H(+) [RHEA:30235]
  L-proline + a quinone = (S)-1-pyrroline-5-carboxylate + a quinol + H(+) [RHEA:23784]
